Pyridoxal 5'-phosphate salvage in Pandoraea horticolens

Class: Cofactor metabolism. Proteins placed by automatic annotation (unreviewed entries).

Sub-pathway: pyridoxal 5'-phosphate from pyridoxal
Step 1 of 1: pyridoxal kinase (EC 2.7.1.35). Genes: pdxY (PHO31112_01224, A0A5E4TB02)
  pyridoxal + ATP = pyridoxal 5'-phosphate + ADP + H(+) [RHEA:10224]

Sub-pathway: pyridoxal 5'-phosphate from pyridoxine 5'-phosphate
Step 1 of 1: pyridoxal 5'-phosphate synthase (EC 1.4.3.5). Genes: pdxH (PHO31112_04328, A0A5E4Y7W1)
  pyridoxine 5'-phosphate + O2 = pyridoxal 5'-phosphate + H2O2 [RHEA:15149]
  pyridoxamine 5'-phosphate + O2 + H2O = pyridoxal 5'-phosphate + H2O2 + NH4(+) [RHEA:15817]
